L-arginine biosynthesis in Polynucleobacter tropicus

Class: Amino-acid biosynthesis. Proteins placed by automatic annotation (unreviewed entries).

Sub-pathway: N(2)-acetyl-L-ornithine from L-glutamate
Step 1 of 4: amino-acid N-acetyltransferase (EC 2.3.1.1). Genes: argA (DCO17_06400, A0A6M9PQU1)
  L-glutamate + acetyl-CoA = N-acetyl-L-glutamate + CoA + H(+) [RHEA:24292]
Step 1 of 4: amino-acid N-acetyltransferase (EC 2.3.1.1); glutamate N-acetyltransferase (EC 2.3.1.35). Genes: argJ (DCO17_00930, A0A6M9PYT2)
  L-glutamate + acetyl-CoA = N-acetyl-L-glutamate + CoA + H(+) [RHEA:24292]
  N(2)-acetyl-L-ornithine + L-glutamate = N-acetyl-L-glutamate + L-ornithine [RHEA:15349]
Step 2 of 4: acetylglutamate kinase (EC 2.7.2.8). Genes: argB (DCO17_10025, A0A6M9Q5F6)
  N-acetyl-L-glutamate + ATP = N-acetyl-L-glutamyl 5-phosphate + ADP [RHEA:14629]
Step 3 of 4: N-acetyl-gamma-glutamyl-phosphate reductase (EC 1.2.1.38). Genes: argC (DCO17_09370, A0A6M9Q180)
  N-acetyl-L-glutamate 5-semialdehyde + phosphate + NADP(+) = N-acetyl-L-glutamyl 5-phosphate + NADPH + H(+) [RHEA:21588]
Step 4 of 4: acetylornithine transaminase (EC 2.6.1.11). Genes: argD (DCO17_08640, A0A6M9Q7L3)
  N(2)-acetyl-L-ornithine + 2-oxoglutarate = N-acetyl-L-glutamate 5-semialdehyde + L-glutamate [RHEA:18049]

Sub-pathway: carbamoyl phosphate from bicarbonate
Step 1 of 1: carbamoyl-phosphate synthase (glutamine-hydrolyzing) (EC 6.3.5.5). Genes: carA (DCO17_04915, A0A6M9Q7V3)
  hydrogencarbonate + L-glutamine + 2 ATP + H2O = carbamoyl phosphate + L-glutamate + 2 ADP + phosphate + 2 H(+) [RHEA:18633]
  L-glutamine + H2O = L-glutamate + NH4(+) [RHEA:15889]
Step 1 of 1: carbamoyl-phosphate synthase (glutamine-hydrolyzing) (EC 6.3.5.5); carbamoyl-phosphate synthase (ammonia) (EC 6.3.4.16). Genes: carB (DCO17_04920, A0A6M9PQI0)
  hydrogencarbonate + L-glutamine + 2 ATP + H2O = carbamoyl phosphate + L-glutamate + 2 ADP + phosphate + 2 H(+) [RHEA:18633]
  hydrogencarbonate + NH4(+) + 2 ATP = carbamoyl phosphate + 2 ADP + phosphate + 2 H(+) [RHEA:18029]

Sub-pathway: L-arginine from L-ornithine and carbamoyl phosphate
Step 1 of 3: ornithine carbamoyltransferase (EC 2.1.3.3). Genes: argF (DCO17_08775, A0A6M9PX38)
  carbamoyl phosphate + L-ornithine = L-citrulline + phosphate + H(+) [RHEA:19513]
Step 2 of 3: argininosuccinate synthase (EC 6.3.4.5). Genes: argG (DCO17_08770, A0A6M9Q0Y7)
  L-citrulline + L-aspartate + ATP = 2-(N(omega)-L-arginino)succinate + AMP + diphosphate + H(+) [RHEA:10932]
Step 3 of 3: argininosuccinate lyase (EC 4.3.2.1). Genes: argH (DCO17_03875, A0A6M9PZS1)
  2-(N(omega)-L-arginino)succinate = fumarate + L-arginine [RHEA:24020]
